Trehalose biosynthesis in Streptomyces rubrolavendulae

Class: Glycan biosynthesis. Proteins placed by automatic annotation (unreviewed entries).

Member: trehalose-phosphatase (EC 3.1.3.12). Genes: otsB (A4G23_02443, A0A1D8G2D2)
  alpha,alpha-trehalose 6-phosphate + H2O = alpha,alpha-trehalose + phosphate [RHEA:23420]
Other members. Genes: treZ (A4G23_04669, A0A1D8G8J8)
